A KEGG organism pathway
Organism: Salmo trutta (river trout) (Eukaryotes > Animals > Fishes > other Teleostei)
Derived from the reference map by orthology, which does not show that the pathway is active here.

[Reactions]
Ammonia => Carbamoyl phosphate. 2 ATP + Ammonia + CO2 + H2O <=> 2 ADP + Orthophosphate + Carbamoyl phosphate (R00149, EC 6.3.4.16). Catalysed by carbamoyl-phosphate synthase (ammonia): cps1 (115160979).
Ammonia => L-Glutamine. ATP + L-Glutamate + Ammonia <=> ADP + Orthophosphate + L-Glutamine (R00253, EC 6.3.1.2). Catalysed by glutamine synthetase: 115157095, 115158590, 115159515, 115169678, 115192323.
CO2 => HCO3-. HCO3- + H+ <=> CO2 + H2O (R10092, EC 4.2.1.1). Catalysed by carbonic anhydrase: ca6 (115165312), 115168702; carbonic anhydrase 2: cahz (115157040), 115195711; carbonic anhydrase 4: 115153892, 115157361, 115157796, ca4b (115163407), 115170795.

The pathway described above: Nitrogen metabolism - Salmo trutta (river trout)
KEGG pathway stru00910
Class: Metabolism > Energy metabolism
